Organism: Chlamydomonas reinhardtii
Source: MapMan bin assignment (MapMan 3, JGI v5.5)

Regulation of transcription (1):
CHLRE_02g115250v5

MapMan bin: "development > unspecified;cell > motility > eukaryotes > basal bodies;cell > organisation;signalling > G-proteins;RNA
Parent bin: "development > unspecified;cell > motility > eukaryotes > basal bodies;cell > organisation;signalling
Child terms with annotated genes: "development > unspecified;cell > motility > eukaryotes > basal bodies;cell > organisation;signalling > G-proteins;RNA > regulation of transcription (1)
